A KEGG organism pathway
Organism: Candidatus Rickettsia kotlanii (Prokaryotes > Bacteria > Alphaproteobacteria > Rickettsia)
The steps and any description are KEGG's general ones. This genome's genes are matched to them by orthology.
Only part of this genome's gene assignments is listed here.

Interactions and regulation (reference wiring, genes placed by orthology)
  beta-Lactam antibiotics inhibits mrcA, FLA4_11920 [ftsI] and FLA4_09680 [oprM].
  beta-Lactam antibiotics indirectly activates ampG1/FLA4_09310 [ampG].

Genes
  FLA4_11920: penicillin-binding protein [K03587; EC 3.4.16.4]
  mrcA (FLA4_02900): penicillin-binding protein 1A [K05366; EC 2.4.99.28, 3.4.16.4]
  FLA4_09310: MFS transporter, PAT family, beta-lactamase induction signal transducer AmpG [K08218]
  ampG1 (FLA4_11240): MFS transporter, PAT family, beta-lactamase induction signal transducer AmpG [K08218]
  FLA4_09680: hypothetical protein [K18139]

Name of this pathway: beta-Lactam resistance - Candidatus Rickettsia kotlanii
KEGG pathway rkt01501
Class: Human Diseases > Drug resistance: antimicrobial
